One subsystem of Gut microbiome atlas model msp_0894, a genome-scale metabolic model of unclassified Prevotella (metagenomic species pangenome msp_0894): 24 reactions.
The model file names no subsystems; reactions are grouped by the subsystem or pathway that their identifiers have in BiGG, VMH, KEGG or MetaCyc, so a group may be only a fragment of its pathway.

1. Succinyl-CoA:glycine C-succinyl-transferase(decarboxylating), EC 2.3.1.29, 2.3.1.37
   CoA + L-2-Amino-acetoacetate => Acetyl-CoA + Glycine  (cytosol)

2. L-Serine:glyoxylate aminotransferase, EC 2.6.1.45
   Glyoxalate + L-Serine <=> Glycine + Hydroxypyruvate  (cytosol)

3. L-Threonine acetaldehyde-lyase, EC 4.1.2.5
   Glycine + Acetaldehyde => L-Threonine  (cytosol)

4. L-threonine ammonia-lyase, EC 4.3.1.19
   L-Threonine => NH3 + 2-Oxobutyrate  (cytosol)

5. 5,10-Methylenetetrahydrofolate:glycine hydroxymethyltransferase, EC 2.1.2.1
   H2O + Glycine + 5-10-Methylenetetrahydrofolate <=> L-Serine + Tetrahydrofolate  (cytosol)

6. L-serine ammonia-lyase, EC 4.2.1.13, 4.3.1.15, 4.3.1.17, 4.3.1.19
   L-Serine => NH3 + Pyruvate  (cytosol)

7. L-Serine:pyruvate aminotransferase, EC 2.6.1.51
   Pyruvate + L-Serine <=> L-Alanine + Hydroxypyruvate  (cytosol)

8. L-Serine hydro-lyase (adding indoleglycerol-phosphate), EC 4.2.1.20
   L-Serine + Indoleglycerol phosphate => H2O + L-Tryptophan + Glyceraldehyde3-phosphate  (cytosol)

9. CDPdiacylglycerol:L-serine 3-O-phosphatidyltransferase, EC 2.7.8.8
   L-Serine + CDP-diacylglycerol => CMP + H+ + ps_BS  (cytosol)

10. S-aminomethyldihydrolipoylprotein:(6S)-tetrahydrofolate, EC 2.1.2.10
   Tetrahydrofolate + S-Aminomethyldihydrolipoylprotein <=> NH3 + 5-10-Methylenetetrahydrofolate + Dihydrolipolprotein  (cytosol)

11. dihydrolipoylprotein:NAD+ oxidoreductase, EC 1.8.1.4
   NAD + Dihydrolipolprotein <=> NADH + H+ + Lipoylprotein  (cytosol)

12. glycine:lipoylprotein oxidoreductase (decarboxylating and, EC 1.4.4.2
   Glycine + H+ + Lipoylprotein => CO2 + S-Aminomethyldihydrolipoylprotein  (cytosol)

13. ATP:L-aspartate 4-phosphotransferase, EC 2.7.2.4
   ATP + L-Aspartate + H+ <=> ADP + 4-Phospho-L-aspartate  (cytosol)

14. L-Aspartate-4-semialdehyde:NADP+ oxidoreductase (phosphorylating), EC 1.2.1.11
   NADP + Phosphate + L-Aspartate4-semialdehyde <=> NADPH + 4-Phospho-L-aspartate  (cytosol)

15. L-O-Phosphoserine phosphohydrolase, EC 3.1.3.3
   H2O + phosphoserine => Phosphate + L-Serine + H+  (cytosol)

16. Sarcosine:oxygen oxidoreductase (demethylating), EC 1.5.3.1
   H2O + O2 + Sarcosine => H2O2 + Glycine + Formaldehyde  (cytosol)

17. O-Phospho-L-homoserine phospho-lyase (adding water), EC 4.2.3.1, 4.2.99.2
   H2O + O-Phospho-L-homoserine => Phosphate + H+ + L-Threonine  (cytosol)

18. L-Homoserine:NAD+ oxidoreductase, EC 1.1.1.3
   NADH + H+ + L-Aspartate4-semialdehyde => NAD + L-Homoserine  (cytosol)

19. L-Homoserine:NADP+ oxidoreductase, EC 1.1.1.3
   NADPH + H+ + L-Aspartate4-semialdehyde => NADP + L-Homoserine  (cytosol)

20. L-Allothreonine acetaldehyde-lyase, EC 4.1.2.5
   L-Allothreonine => Glycine + Acetaldehyde  (cytosol)

21. 3-Phospho-D-glycerate:NAD+ 2-oxidoreductase, EC 1.1.1.95
   NADH + H+ + 3-Phosphonooxypyruvate => NAD + 3-Phosphoglycerate  (cytosol)

22. 3-Phosphoserine:2-oxoglutarate aminotransferase, EC 2.6.1.52
   2-Oxoglutarate + phosphoserine <=> L-Glutamate + 3-Phosphonooxypyruvate  (cytosol)

23. L-2,4-diaminobutyrate:2-oxoglutarate 4-aminotransferase, EC 2.6.1.76
   L-Glutamate + L-Aspartate4-semialdehyde <=> 2-Oxoglutarate + L-2,4-Diaminobutyrate  (cytosol)

24. L-2,4-diaminobutanoate carboxy-lyase, EC 4.1.1.86
   H+ + L-2,4-Diaminobutyrate => CO2 + 1,3-Propanediamine  (cytosol)

Subsystem: Glycine, serine and threonine metabolism